Cell cycle organisation > organelle division > plastid division > ARC5-recruitment factor (PDV)
Oryza sativa ssp. indica, MapMan bin assignment (PLAZA 5.0)

Identifier: 13.6.1.4
Parent bin: Cell cycle organisation > organelle division > plastid division

Genes assigned to this bin (4):
- OsR498G0100453200.01
- OsR498G0203370000.01
- OsR498G0612587500.01
- OsR498G0713433200.01
